Organism: Sequoiadendron giganteum
Source: MapMan bin assignment (PLAZA 5.0)

Genes assigned to this bin (3):
- SEGI_06824
- SEGI_22324
- SEGI_31957

MapMan bin: Photosynthesis > photophosphorylation > photosystem II > assembly > assembly factor (LTO1)
Identifier: 1.1.1.3.18
Parent bin: Photosynthesis > photophosphorylation > photosystem II > assembly
